Pathway: Methane metabolism - Peptoniphilus sp. ING2-D1G
KEGG pathway ped00680
Organism: Peptoniphilus sp. ING2-D1G (Prokaryotes > Bacteria > other Bacillota > Peptoniphilus)
Derived from the reference map by orthology, which does not show that the pathway is active here.
Class: Metabolism > Energy metabolism

Methane is metabolized principally by methanotrophs and methanogens in the global carbon cycle. Methanotrophs consume methane as the only source of carbon, while methanogens produce methane as a metabolic byproduct. Methylotrophs, which are microorganisms that can obtain energy for growth by oxidizing one-carbon compounds, such as methanol and methane, are situated between methanotrophs and methanogens. Methanogens can obtain energy for growth by converting a limited number of substrates to methane under anaerobic conditions. Three types of methanogenic pathways are known: CO2 to methane, methanol to methane, and acetate to methane. Methanogens use 2-mercaptoethanesulfonate (CoM; coenzyme M) as the terminal methyl carrier in methanogenesis and have four enzymes for CoM biosynthesis. Coenzyme B-Coenzyme M heterodisulfide reductase (Hdr), requiring for the final reaction steps of methanogenic pathway, is divided into two types: cytoplasmic HdrABC in most methanogens and membrane-bound HdrED in Methanosarcina species. In methanotrophs and methyltrophs methane is oxidized to form formaldehyde, which is at the diverging point for further oxidation to CO2 for energy source and assimilation for biosynthesis. There are three pathways that convert formaldehyde to C2 or C3 compounds: serine pathway, ribulose monophosphate pathway, and xylulose monophosphate pathway. The first two pathways are found in prokaryotes and the third is found in yeast. As a special case of methylotrophs, various amines can be used as carbon sources in trimethylamine metabolism.

Serine biosynthesis, glycerate-3P => serine (module M00020, partly present):
1) 3-Phospho-D-glycerate => 3-Phosphonooxypyruvate. 3-Phospho-D-glycerate + NAD+ <=> 3-Phosphonooxypyruvate + NADH + H+ (R01513, EC 1.1.1.95). Catalysed by D-3-phosphoglycerate dehydrogenase / 2-oxoglutarate reductase: serA1 (ING2D1G_0036), serA3 (ING2D1G_0180), ING2D1G_0487, ING2D1G_1581.
2) 3-Phosphonooxypyruvate => O-Phospho-L-serine. O-Phospho-L-serine + 2-Oxoglutarate <=> 3-Phosphonooxypyruvate + L-Glutamate (R04173, EC 2.6.1.52). Catalysed by phosphoserine aminotransferase: serC (ING2D1G_0181).
3) O-Phospho-L-serine => L-Serine. Reaction R00582. No gene is listed for this step.

Further reactions:
  Hydroxypyruvate => D-Glycerate. D-Glycerate + NAD+ <=> Hydroxypyruvate + NADH + H+ (R01388, EC 1.1.1.29). Catalysed by glycerate dehydrogenase: ING2D1G_1450.
  2-Phospho-D-glycerate <=> Phosphoenolpyruvate. 2-Phospho-D-glycerate <=> Phosphoenolpyruvate + H2O (R00658, EC 4.2.1.11). Catalysed by enolase 1/2/3: eno (ING2D1G_1182).
  Acetate <=> Acetyl phosphate. ATP + Acetate <=> ADP + Acetyl phosphate (R00315, EC 2.7.2.1). Catalysed by acetate kinase: ackA (ING2D1G_0664).
  Acetyl phosphate <=> Acetyl-CoA. Acetyl-CoA + Orthophosphate <=> CoA + Acetyl phosphate (R00230, EC 2.3.1.8). Catalysed by phosphate acetyltransferase: pta (ING2D1G_1166).
  Glycerone phosphate <=> D-Fructose 1,6-bisphosphate. D-Fructose 1,6-bisphosphate <=> Glycerone phosphate + D-Glyceraldehyde 3-phosphate (R01068, EC 4.1.2.13). Catalysed by fructose-bisphosphate aldolase, class I: fda (ING2D1G_1307).
  D-Fructose 1,6-bisphosphate => D-Fructose 6-phosphate. D-Fructose 1,6-bisphosphate + H2O <=> D-Fructose 6-phosphate + Orthophosphate (R00762, EC 3.1.3.11). Catalysed by fructose-1,6-bisphosphatase II: glpX (ING2D1G_0620).
  D-Fructose 6-phosphate => D-Fructose 1,6-bisphosphate. ATP + D-Fructose 6-phosphate <=> ADP + D-Fructose 1,6-bisphosphate (R00756, EC 2.7.1.11). Catalysed by 6-phosphofructokinase 1: pfkA (ING2D1G_0559).
  2-Phospho-D-glycerate <=> 3-Phospho-D-glycerate (R01518, EC 5.4.2.12). Catalysed by 2,3-bisphosphoglycerate-independent phosphoglycerate mutase: gpmI (ING2D1G_1183).
  Pyruvate => Phosphoenolpyruvate. ATP + Pyruvate + H2O <=> AMP + Phosphoenolpyruvate + Orthophosphate (R00199, EC 2.7.9.2). Catalysed by pyruvate, water dikinase: ppsA (ING2D1G_0640).
